# Carbohydrate metabolism > sucrose metabolism > degradation > hexokinase

Organism: Sequoiadendron giganteum
Source: MapMan bin assignment (PLAZA 5.0)

Genes assigned to this bin (4):
SEGI_11257, SEGI_18681, SEGI_19505, SEGI_26261

Identifier: 3.1.4.3
Parent bin: Carbohydrate metabolism > sucrose metabolism > degradation
